A KEGG organism pathway
Organism: Anoxybacillus flavithermus (Prokaryotes > Bacteria > Bacilli > Anoxybacillus)
Projected from a reference pathway through KEGG orthologs, so not all of it need apply to this organism.

## Reactions
L-Selenocysteine => L-Alanine + Hydrogen selenide. L-Selenocysteine + Reduced acceptor <=> Hydrogen selenide + L-Alanine + Acceptor (R03599, EC 4.4.1.16). Catalysed by cysteine desulfurase / selenocysteine lyase: csd (Aflv_2462).
Selenate => Adenylyl selenate. ATP + Selenate <=> Diphosphate + Adenylyl selenate (R04929, EC 2.7.7.4). Catalysed by sulfate adenylyltransferase: Aflv_0314.
L-Selenocysteine => L-Selenocystathionine. O-Phosphorylhomoserine + L-Selenocysteine <=> L-Selenocystathionine + Orthophosphate (R04944, EC 2.5.1.48). Catalysed by cystathionine gamma-synthase: Aflv_2067.
L-Selenocystathionine => Selenohomocysteine. L-Selenocystathionine + H2O <=> Selenohomocysteine + Ammonia + Pyruvate (R04941, EC 4.4.1.13). Catalysed by cysteine-S-conjugate beta-lyase: Aflv_2066.
Selenohomocysteine => L-Selenomethionine. Selenohomocysteine + 5-Methyltetrahydropteroyltri-L-glutamate <=> L-Selenomethionine + Tetrahydropteroyltri-L-glutamate (R09365, EC 2.1.1.13). Catalysed by 5-methyltetrahydrofolate--homocysteine methyltransferase: Aflv_2166; methionine synthase / methylenetetrahydrofolate reductase (NADH): Aflv_2165.
L-Selenomethionine => Selenomethionyl-tRNA(Met). ATP + L-Selenomethionine + tRNA(Met) <=> AMP + Diphosphate + Selenomethionyl-tRNA(Met) (R04773, EC 6.1.1.10). Catalysed by methionyl-tRNA synthetase: metS (Aflv_0032).
L-Selenocysteine => L-Selenocystathionine. O-Succinyl-L-homoserine + L-Selenocysteine <=> L-Selenocystathionine + Succinate (R04946, EC 2.5.1.48). Catalysed by cystathionine gamma-synthase: Aflv_2067.
Selenite => Hydrogen selenide. Hydrogen selenide + 3 NADP+ + 3 H2O <=> Selenite + 3 NADPH + 5 H+ (R03596, EC 1.8.1.9). Catalysed by thioredoxin reductase (NADPH): trxB (Aflv_2528).
Methylselenic acid => Methaneselenol. 2 NADPH + 2 H+ + Methylselenic acid <=> 2 NADP+ + 2 H2O + Methaneselenol (R09372, EC 1.8.1.9). Catalysed by thioredoxin reductase (NADPH): trxB.

The pathway described above: Selenocompound metabolism - Anoxybacillus flavithermus
KEGG pathway afl00450
Class: Metabolism > Metabolism of other amino acids
